EMBL GEMs Actinomadura madurae DSM 43067: Amino acids and related molecules
Organism: Actinomadura madurae DSM 43067
13 reactions and 11 genes.
The model file names no subsystems; reactions are grouped by the subsystem or pathway that their identifiers have in BiGG, VMH, KEGG or MetaCyc, so a group may be only a fragment of its pathway.

reaction | equation | compartment | EC | gene rule | PMID
ACODA_1: Acetylornithine deacetylase | N2-Acetyl-L-ornithine + H2O -> Acetate + L Ornithine | cytosol | 3.5.1.14, 3.5.1.16 | K8Z49_RS00260 | -
ADPDA: N6 acetyl LL 2 6 diaminoheptanedioate amidohydrolase | H2O + N6 Acetyl LL 2 6 diaminopimelate <-> LL-2,6-Diaminoheptanedioate + Acetate | cytosol | - | WP_075020757.1 | -
ORNTA_1: Ornithine transaminase | 2-Oxoglutarate + L Ornithine -> L-Glutamate + L-Glutamate 5-semialdehyde | cytosol | 2.6.1.13 | WP_021598201.1 | -
APTA1i: Acetyl L L diaminopimelate aminotransferase | L-Glutamate + N Acetyl L 2 amino 6 oxopimelate -> 2-Oxoglutarate + N6 Acetyl LL 2 6 diaminopimelate | cytosol | - | WP_075019754.1 | -
APATi: Tetrahydrodipicolinate acetyltransferase | Acetyl-CoA + H2O + 2,3,4,5-Tetrahydrodipicolinate -> CoA + N Acetyl L 2 amino 6 oxopimelate | cytosol | 2.3.1.-, 2.3.1.89 | - | -
ARGN_1: Arginase | L-Arginine + H2O -> Urea + L Ornithine | cytosol | 3.5.3.1 | K8Z49_RS47335 | -
DHAD3: Dihydroxy acid dehydratase  2 3 dihydroxy 3 methylpentanoate | (R)-2,3-Dihydroxy-3-methylpentanoate -> H2O + R 2 Oxo 3 methylpentanoate | cytosol | - | K8Z49_RS32890 | -
ILEDHr: Isoleucine dehydrogenase | H2O + L-Isoleucine + NAD+ <-> H+ + NADH + Ammonium + R 2 Oxo 3 methylpentanoate | cytosol | 1.4.1.20, 1.4.1.9 | WP_021596068.1 | -
GGTAe2: Gamma glutamyltransferase | Reduced glutathione + H2O <-> Cys-Gly + L-Glutamate | extracellular space | 3.4.19, 3.4.19.13 | WP_075020127.1 | -
IZPN_1: Imidazolonepropionase | H2O + 4-Imidazolone-5-propanoate -> N-Formimidoyl-L-glutamate | cytosol | 3.5.2, 3.5.2.7 | WP_075022081.1 | -
PRAMPC_1: Phosphoribosyl AMP cyclohydrolase | H+ + H2O + 1-(5-Phosphoribosyl)-AMP -> 1-(5-Phosphoribosyl)-5-[(5-phosphoribosylamino)methylideneamino]imidazole-4-carboxamide | cytosol | 3.5.4.19 | WP_033330772.1 | -
SHSL3: O succinylhomoserine lyase  methanethiol | O-Succinyl-L-homoserine + Methanethiol -> H+ + L-Methionine + Succinate | cytosol | 4.2.99.9 | - | -
TRPAS1: Tryptophanase  L cysteine | L-Cysteine + H2O -> H+ + Hydrogen sulfide + Ammonium + Pyruvate | cytosol | 4.4.1.1, 4.4.1.28, 4.4.1.8 | WP_075020555.1 | -

Genes: K8Z49_RS00260, WP_075020757.1, WP_075019754.1, K8Z49_RS47335, K8Z49_RS32890, WP_075020127.1, WP_021596068.1, WP_075022081.1, WP_021598201.1, WP_033330772.1, WP_075020555.1